# Xylene degradation - Amycolatopsis mediterranei S699
KEGG pathway amm00622
Organism: Amycolatopsis mediterranei S699 (Prokaryotes > Bacteria > Actinomycetota > Amycolatopsis)
Derived from the reference map by orthology, which does not show that the pathway is active here.
Class: Metabolism > Xenobiotics biodegradation and metabolism

Xylene degradation, xylene => methylbenzoate (module M00537, partly present):
1) p-Xylene => 4-Methylbenzyl alcohol. Reaction R05288. No gene is listed for this step.
2) 4-Methylbenzyl alcohol => p-Tolualdehyde. 4-Methylbenzyl alcohol + NAD+ <=> p-Tolualdehyde + NADH + H+ (R05282, EC 1.1.1.90). Catalysed by aryl-alcohol dehydrogenase: AMES_3235.
3) p-Tolualdehyde => Toluate. p-Tolualdehyde + NADP+ + H2O <=> Toluate + NADPH + H+ (R05289, EC 1.2.1.28). Catalysed by benzaldehyde dehydrogenase (NAD): xylC (AMES_6469).
4) New starting compound: o-Xylene => 2-Methylbenzyl alcohol. Reaction R05442. No gene is listed for this step.
5) 2-Methylbenzyl alcohol => 2-Methylbenzaldehyde. 2-Methylbenzyl alcohol + NAD+ <=> 2-Methylbenzaldehyde + NADH + H+ (R05348, EC 1.1.1.90). Catalysed by aryl-alcohol dehydrogenase: AMES_3235.
6) 2-Methylbenzaldehyde => o-Toluate. 2-Methylbenzaldehyde + NADP+ + H2O <=> o-Toluate + NADPH + H+ (R05663, EC 1.2.1.28). Catalysed by benzaldehyde dehydrogenase (NAD): xylC.
7) New starting compound: m-Xylene => 3-Methylbenzyl alcohol. Reaction R05443. No gene is listed for this step.
8) 3-Methylbenzyl alcohol => 3-Methylbenzaldehyde. 3-Methylbenzyl alcohol + NAD+ <=> 3-Methylbenzaldehyde + NADH + H+ (R05347, EC 1.1.1.90). Catalysed by aryl-alcohol dehydrogenase: AMES_3235.
9) 3-Methylbenzaldehyde => m-Methylbenzoate. 3-Methylbenzaldehyde + NADP+ + H2O <=> m-Methylbenzoate + NADPH + H+ (R05664, EC 1.2.1.28). Catalysed by benzaldehyde dehydrogenase (NAD): xylC.

Further reactions:
2-Hydroxy-2,4-pentadienoate => 4-Hydroxy-2-oxopentanoate. 2-Hydroxy-2,4-pentadienoate + H2O <=> 4-Hydroxy-2-oxopentanoate (R02601, EC 4.2.1.80). Catalysed by 2-keto-4-pentenoate hydratase: AMES_8492.
4-Hydroxy-2-oxopentanoate => Pyruvate + Acetaldehyde. Acetaldehyde + Pyruvate <=> 4-Hydroxy-2-oxopentanoate (R00750, EC 4.1.3.39). Catalysed by 4-hydroxy 2-oxovalerate aldolase: mhpE (AMES_4170).
Acetaldehyde <=> Acetyl-CoA. Acetaldehyde + CoA + NAD+ <=> Acetyl-CoA + NADH + H+ (R00228, EC 1.2.1.10). Catalysed by acetaldehyde dehydrogenase: mhpF (AMES_4169).
4-Methylcatechol => 2-Hydroxy-5-methyl-cis,cis-muconic semialdehyde. 4-Methylcatechol + Oxygen <=> 2-Hydroxy-5-methyl-cis,cis-muconic semialdehyde (R05295, EC 1.13.11.2). Catalysed by catechol 2,3-dioxygenase: AMES_7202.
2-Hydroxy-5-methyl-cis,cis-muconate <=> 2-Oxo-5-methyl-cis-muconate (R05389, EC 5.3.2.6). Catalysed by 4-oxalocrotonate tautomerase: AMES_8723.
2-Oxo-5-methyl-cis-muconate => 2-Hydroxy-cis-hex-2,4-dienoate. 2-Oxo-5-methyl-cis-muconate <=> 2-Hydroxy-cis-hex-2,4-dienoate + CO2 (R05374, EC 4.1.1.77). Catalysed by 2-oxo-3-hexenedioate decarboxylase: AMES_8491.
2,3-Dihydroxytoluene => 2-Hydroxy-6-keto-2,4-heptadienoate. 2,3-Dihydroxytoluene + Oxygen <=> 2-Hydroxy-6-keto-2,4-heptadienoate (R04089, EC 1.13.11.2). Catalysed by catechol 2,3-dioxygenase: AMES_7202.
